Organism: Prunus persica
Source: PpersicaCyc enzyme list, placed on PMN pathways by enzyme name (computationally predicted pathway/genome database)

Steps:
1. an acetoacetyl-[acp] + NADPH + H+ => a (3R)-3-hydroxybutanoyl-[acp] + NADP+ (EC 1.1.1.100)
   no enzyme is linked to this step in the database
2. a (3R)-3-hydroxybutanoyl-[acp] => H2O + a (2E)-but-2-enoyl-[acp] (EC 4.2.1.59)
   no enzyme is linked to this step in the database
3. a (2E)-but-2-enoyl-[acp] + NADPH + H+ => a butanoyl-[acp] + NADP+ (EC 1.3.1.39, 1.3.1.10)
   no enzyme is linked to this step in the database
4. a butanoyl-[acp] + a malonyl-[acp] + H+ => a 3-oxohexanoyl-[acp] + CO2 + a soluble [acyl-carrier protein] (EC 2.3.1.179, 2.3.1.41)
   no enzyme is linked to this step in the database
5. a 3-oxohexanoyl-[acp] + NADPH + H+ => a (3R)-3-hydroxyhexanoyl-[acp] + NADP+ (EC 1.1.1.100)
   no enzyme is linked to this step in the database
6. a (3R)-3-hydroxyhexanoyl-[acp] => a (2E)-hex-2-enoyl-[acp] + H2O (EC 4.2.1.59)
   no enzyme is linked to this step in the database
7. a (2E)-hex-2-enoyl-[acp] + NADPH + H+ => a hexanoyl-[acp] + NADP+ (EC 1.3.1.39, 1.3.1.10)
   no enzyme is linked to this step in the database
8. a hexanoyl-[acp] + a malonyl-[acp] + H+ => a 3-oxooctanoyl-[acp] + CO2 + a soluble [acyl-carrier protein] (EC 2.3.1.179, 2.3.1.41)
   no enzyme is linked to this step in the database
9. a 3-oxooctanoyl-[acp] + NADPH + H+ => a (3R)-3-hydroxyoctanoyl-[acp] + NADP+ (EC 1.1.1.100)
   no enzyme is linked to this step in the database
10. a (3R)-3-hydroxyoctanoyl-[acp] => a (2E)-oct-2-enoyl-[acp] + H2O (EC 4.2.1.59)
   no enzyme is linked to this step in the database
11. a (2E)-oct-2-enoyl-[acp] + NADPH + H+ => an octanoyl-[acp] + NADP+ (EC 1.3.1.39, 1.3.1.10)
   no enzyme is linked to this step in the database
12. an octanoyl-[acp] + a malonyl-[acp] + H+ => a 3-oxodecanoyl-[acp] + CO2 + a soluble [acyl-carrier protein] (EC 2.3.1.179, 2.3.1.41)
   no enzyme is linked to this step in the database
13. a 3-oxodecanoyl-[acp] + NADPH + H+ => a (3R)-3-hydroxydecanoyl-[acp] + NADP+ (EC 1.1.1.100)
   no enzyme is linked to this step in the database
14. a (3R)-3-hydroxydecanoyl-[acp] => a (2E)-dec-2-enoyl-[acp] + H2O (EC 4.2.1.59)
   no enzyme is linked to this step in the database
15. a (2E)-dec-2-enoyl-[acp] + NADPH + H+ => a decanoyl-[acp] + NADP+ (EC 1.3.1.104, 1.3.1.10, 1.3.1.39)
   no enzyme is linked to this step in the database
16. a decanoyl-[acp] + a malonyl-[acp] + H+ => a 3-oxododecanoyl-[acp] + CO2 + a soluble [acyl-carrier protein] (EC 2.3.1.179, 2.3.1.41)
   no enzyme is linked to this step in the database
17. a 3-oxododecanoyl-[acp] + NADPH + H+ => a (3R)-3-hydroxydodecanoyl-[acp] + NADP+ (EC 1.1.1.100)
   no enzyme is linked to this step in the database
18. a (3R)-3-hydroxydodecanoyl-[acp] => a (2E)-dodec-2-enoyl-[acp] + H2O (EC 4.2.1.59)
   no enzyme is linked to this step in the database
19. a (2E)-dodec-2-enoyl-[acp] + NADPH + H+ => a dodecanoyl-[acp] + NADP+ (EC 1.3.1.104, 1.3.1.10, 1.3.1.39)
   no enzyme is linked to this step in the database
20. a dodecanoyl-[acp] + a malonyl-[acp] + H+ => a 3-oxotetradecanoyl-[acp] + CO2 + a soluble [acyl-carrier protein] (EC 2.3.1.41, 2.3.1.179)
   no enzyme is linked to this step in the database
21. a 3-oxotetradecanoyl-[acp] + NADPH + H+ => a (3R)-3-hydroxytetradecanoyl-[acp] + NADP+ (EC 1.1.1.100)
   no enzyme is linked to this step in the database
22. a (3R)-3-hydroxytetradecanoyl-[acp] => a (2E)-tetradec-2-enoyl-[acp] + H2O (EC 4.2.1.59)
   no enzyme is linked to this step in the database
23. a (2E)-tetradec-2-enoyl-[acp] + NADPH + H+ => a myristoyl-[acp] + NADP+ (EC 1.3.1.104, 1.3.1.10, 1.3.1.39)
   no enzyme is linked to this step in the database
24. a myristoyl-[acp] + a malonyl-[acp] + H+ => a 3-oxohexadecanoyl-[acp] + CO2 + a soluble [acyl-carrier protein] (EC 2.3.1.179, 2.3.1.41)
   no enzyme is linked to this step in the database
25. a 3-oxohexadecanoyl-[acp] + NADPH + H+ => a (3R)-3-hydroxyhexadecanoyl-[acp] + NADP+ (EC 1.1.1.100)
   no enzyme is linked to this step in the database
26. a (3R)-3-hydroxyhexadecanoyl-[acp] => H2O + a (2E)-hexadec-2-enoyl-[acp] (EC 4.2.1.59)
   no enzyme is linked to this step in the database
27. a (2E)-hexadec-2-enoyl-[acp] + NADPH + H+ => a palmitoyl-[acp] + NADP+ (EC 1.3.1.104, 1.3.1.10, 1.3.1.39)
   no enzyme is linked to this step in the database
28. a palmitoyl-[acp] + H2O => palmitate + a soluble [acyl-carrier protein] + H+ (EC 3.1.2.14)
   no enzyme is linked to this step in the database
29. palmitate + coenzyme A + ATP => palmitoyl-CoA + diphosphate + AMP (EC 6.2.1.3)
   enzyme: palmitate-CoA ligase, encoded by Prupe.3G007200, Prupe.3G195600, Prupe.5G118400, Prupe.6G325200, Prupe.8G000300, Prupe.8G108400, Prupe.1G155800, Prupe.3G046400, Prupe.1G499000, Prupe.8G108600, Prupe.8G108900, Prupe.3G211300

Genes (12): Prupe.3G007200, Prupe.3G195600, Prupe.5G118400, Prupe.6G325200, Prupe.8G000300, Prupe.8G108400, Prupe.1G155800, Prupe.3G046400, Prupe.1G499000, Prupe.8G108600, Prupe.8G108900, Prupe.3G211300

Pathway name: palmitate biosynthesis III

Identifier: PWY-8279
Pathway class: Palmitate Biosynthesis
Linked pathways: an acetoacetyl-[acp] -> fatty acid biosynthesis initiation I
Evidence in the reference record: computational
